MapMan bin: Enzyme classification > EC_6 ligases > EC_6.2 ligase forming carbon-sulfur bond
Species: Sequoiadendron giganteum
Database: MapMan bin assignment (PLAZA 5.0)
Identifier: 50.6.2
Parent bin: Enzyme classification > EC_6 ligases

Genes assigned to this bin (3):
- SEGI_19940
- SEGI_26006
- SEGI_41444
